# Peptidoglycan biosynthesis - Microbacterium aurantiacum
KEGG pathway mcw00550
Organism: Microbacterium aurantiacum (Prokaryotes > Bacteria > Actinomycetota > Microbacterium)
The steps and any description are KEGG's general ones. This genome's genes are matched to them by orthology.
Class: Metabolism > Glycan biosynthesis and metabolism

Peptidoglycan is a macromolecule made of long aminosugar strands cross-linked by short peptides. It forms the cell wall in bacteria surrounding the cytoplasmic membrane. The glycan strands are typically comprised of repeating N-acetylglucosamine (GlcNAc) and N-acetylmuramic acid (MurNAc) disaccharides. Each MurNAc is linked to a peptide of three to five amino acid residues. Disaccharide subunits are first assembled on the cytoplasmic side of the bacterial membrane on a polyisoprenoid anchor (lipid I and II). Polymerization of disaccharide subunits by transglycosylases and cross-linking of glycan strands by transpeptidases occur on the other side of the membrane. Bacterial cell wall biosynthesis inhibitors form a major class of antibiotics.

## Reactions
UDP-N-acetyl-alpha-D-glucosamine => UDP-N-acetyl-3-(1-carboxyvinyl)-D-glucosamine. Phosphoenolpyruvate + UDP-N-acetyl-alpha-D-glucosamine <=> UDP-N-acetyl-3-(1-carboxyvinyl)-D-glucosamine + Orthophosphate (R00660, EC 2.5.1.7). Catalysed by UDP-N-acetylglucosamine 1-carboxyvinyltransferase: A8L33_11515.
UDP-N-acetyl-3-(1-carboxyvinyl)-D-glucosamine => UDP-N-acetylmuramate. UDP-N-acetylmuramate + NAD+ <=> UDP-N-acetyl-3-(1-carboxyvinyl)-D-glucosamine + NADH + H+ (R03191, EC 1.3.1.98). Catalysed by UDP-N-acetylmuramate dehydrogenase: A8L33_00250.
UDP-N-acetylmuramate => UDP-N-acetylmuramoyl-L-alanine. ATP + UDP-N-acetylmuramate + L-Alanine <=> ADP + Orthophosphate + UDP-N-acetylmuramoyl-L-alanine (R03193, EC 6.3.2.8). Catalysed by UDP-N-acetylmuramate--alanine ligase: A8L33_09185.
UDP-N-acetylmuramoyl-L-alanine => UDP-N-acetylmuramoyl-L-alanyl-D-glutamate. ATP + UDP-N-acetylmuramoyl-L-alanine + D-Glutamate <=> ADP + Orthophosphate + UDP-N-acetylmuramoyl-L-alanyl-D-glutamate (R02783, EC 6.3.2.9). Catalysed by UDP-N-acetylmuramoylalanine--D-glutamate ligase: murD (A8L33_09155).
UDP-N-acetylmuramoyl-L-alanyl-gamma-D-glutamyl-L-lysine + D-Alanyl-D-alanine => UDPMurNAc(oyl-L-Ala-D-gamma-Glu-L-Lys-D-Ala-D-Ala). ATP + UDP-N-acetylmuramoyl-L-alanyl-gamma-D-glutamyl-L-lysine + D-Alanyl-D-alanine <=> ADP + Orthophosphate + UDPMurNAc(oyl-L-Ala-D-gamma-Glu-L-Lys-D-Ala-D-Ala) (R04573, EC 6.3.2.10). Catalysed by UDP-N-acetylmuramoyl-tripeptide--D-alanyl-D-alanine ligase: A8L33_09145.
UDPMurNAc(oyl-L-Ala-D-gamma-Glu-L-Lys-D-Ala-D-Ala) + di-trans,poly-cis-Undecaprenyl phosphate => MurAc(oyl-L-Ala-D-gamma-Glu-L-Lys-D-Ala-D-Ala)-diphospho-undecaprenol. UDPMurNAc(oyl-L-Ala-D-gamma-Glu-L-Lys-D-Ala-D-Ala) + di-trans,poly-cis-Undecaprenyl phosphate <=> UMP + MurAc(oyl-L-Ala-D-gamma-Glu-L-Lys-D-Ala-D-Ala)-diphospho-undecaprenol (R05629, EC 2.7.8.13). Catalysed by phospho-N-acetylmuramoyl-pentapeptide-transferase: A8L33_09150.
MurAc(oyl-L-Ala-D-gamma-Glu-L-Lys-D-Ala-D-Ala)-diphospho-undecaprenol => Undecaprenyl-diphospho-N-acetylmuramoyl-(N-acetylglucosamine)-L-alanyl-gamma-D-glutamyl-L-lysyl-D-alanyl-D-alanine. MurAc(oyl-L-Ala-D-gamma-Glu-L-Lys-D-Ala-D-Ala)-diphospho-undecaprenol + UDP-N-acetyl-alpha-D-glucosamine <=> Undecaprenyl-diphospho-N-acetylmuramoyl-(N-acetylglucosamine)-L-alanyl-gamma-D-glutamyl-L-lysyl-D-alanyl-D-alanine + UDP (R05662, EC 2.4.1.227). Catalysed by UDP-N-acetylglucosamine--N-acetylmuramyl-(pentapeptide) pyrophosphoryl-undecaprenol N-acetylglucosamine transferase: A8L33_09165.
UDP-N-acetylmuramoyl-L-alanyl-D-glutamate => UDP-N-acetylmuramoyl-L-alanyl-gamma-D-glutamyl-meso-2,6-diaminopimelate. ATP + UDP-N-acetylmuramoyl-L-alanyl-D-glutamate + meso-2,6-Diaminoheptanedioate <=> ADP + Orthophosphate + UDP-N-acetylmuramoyl-L-alanyl-gamma-D-glutamyl-meso-2,6-diaminopimelate (R02788, EC 6.3.2.13). Catalysed by UDP-N-acetylmuramoyl-L-alanyl-D-glutamate--2,6-diaminopimelate ligase: A8L33_08170.
UDP-N-acetylmuramoyl-L-alanyl-gamma-D-glutamyl-meso-2,6-diaminopimelate + D-Alanyl-D-alanine => UDP-N-acetylmuramoyl-L-alanyl-D-glutamyl-6-carboxy-L-lysyl-D-alanyl-D-alanine. ATP + UDP-N-acetylmuramoyl-L-alanyl-gamma-D-glutamyl-meso-2,6-diaminopimelate + D-Alanyl-D-alanine <=> ADP + Orthophosphate + UDP-N-acetylmuramoyl-L-alanyl-D-glutamyl-6-carboxy-L-lysyl-D-alanyl-D-alanine (R04617, EC 6.3.2.10). Catalysed by UDP-N-acetylmuramoyl-tripeptide--D-alanyl-D-alanine ligase: A8L33_09145.
UDP-N-acetylmuramoyl-L-alanyl-D-glutamyl-6-carboxy-L-lysyl-D-alanyl-D-alanine + di-trans,poly-cis-Undecaprenyl phosphate => Undecaprenyl-diphospho-N-acetylmuramoyl-L-alanyl-D-glutamyl-meso-2,6-diaminopimeloyl-D-alanyl-D-alanine. UDP-N-acetylmuramoyl-L-alanyl-D-glutamyl-6-carboxy-L-lysyl-D-alanyl-D-alanine + di-trans,poly-cis-Undecaprenyl phosphate <=> UMP + Undecaprenyl-diphospho-N-acetylmuramoyl-L-alanyl-D-glutamyl-meso-2,6-diaminopimeloyl-D-alanyl-D-alanine (R05630, EC 2.7.8.13). Catalysed by phospho-N-acetylmuramoyl-pentapeptide-transferase: A8L33_09150.
Undecaprenyl-diphospho-N-acetylmuramoyl-L-alanyl-D-glutamyl-meso-2,6-diaminopimeloyl-D-alanyl-D-alanine => Undecaprenyl-diphospho-N-acetylmuramoyl-(N-acetylglucosamine)-L-alanyl-D-glutamyl-meso-2,6-diaminopimeloyl-D-alanyl-D-alanine. Undecaprenyl-diphospho-N-acetylmuramoyl-L-alanyl-D-glutamyl-meso-2,6-diaminopimeloyl-D-alanyl-D-alanine + UDP-N-acetyl-alpha-D-glucosamine <=> Undecaprenyl-diphospho-N-acetylmuramoyl-(N-acetylglucosamine)-L-alanyl-D-glutamyl-meso-2,6-diaminopimeloyl-D-alanyl-D-alanine + UDP (R05032, EC 2.4.1.227). Catalysed by UDP-N-acetylglucosamine--N-acetylmuramyl-(pentapeptide) pyrophosphoryl-undecaprenol N-acetylglucosamine transferase: A8L33_09165.
UDP-N-acetyl-3-(1-carboxyvinyl)-D-glucosamine => UDP-N-acetylmuramate. UDP-N-acetylmuramate + NADP+ <=> UDP-N-acetyl-3-(1-carboxyvinyl)-D-glucosamine + NADPH + H+ (R03192, EC 1.3.1.98). Catalysed by UDP-N-acetylmuramate dehydrogenase: A8L33_00250.
D-Alanine <=> D-Alanyl-D-alanine. ATP + 2 D-Alanine <=> ADP + Orthophosphate + D-Alanyl-D-alanine (R01150, EC 6.3.2.4). Catalysed by D-alanine-D-alanine ligase: A8L33_11500.
trans,trans-Farnesyl diphosphate => di-trans,poly-cis-Undecaprenyl diphosphate. trans,trans-Farnesyl diphosphate + 8 Isopentenyl diphosphate <=> di-trans,poly-cis-Undecaprenyl diphosphate + 8 Diphosphate (R06447, EC 2.5.1.31). Catalysed by undecaprenyl diphosphate synthase: A8L33_10735.
di-trans,poly-cis-Undecaprenyl diphosphate => di-trans,poly-cis-Undecaprenyl phosphate. di-trans,poly-cis-Undecaprenyl diphosphate + H2O <=> di-trans,poly-cis-Undecaprenyl phosphate + Orthophosphate (R05627, EC 3.6.1.27). Catalysed by undecaprenyl-diphosphatase: A8L33_09750.

## Other genes on the map
A8L33_09140: cell division protein FtsI [K03587; EC 3.4.16.4]
A8L33_03875: cell division protein FtsI [K05364]
A8L33_02290: D-alanyl-D-alanine carboxypeptidase [K07258; EC 3.4.16.4]
A8L33_04625: hypothetical protein [K07260; EC 3.4.17.14]

## Compounds on the reference map, across all species
UDP-N-acetyl-alpha-D-glucosamine; D-Alanine; trans,trans-Farnesyl diphosphate; UDP-N-acetylmuramoyl-L-alanyl-D-glutamate; D-Alanyl-D-alanine; UDP-N-acetylmuramate; UDP-N-acetylmuramoyl-L-alanine; di-trans,poly-cis-Undecaprenyl diphosphate; UDP-N-acetyl-3-(1-carboxyvinyl)-D-glucosamine; UDPMurNAc(oyl-L-Ala-D-gamma-Glu-L-Lys-D-Ala-D-Ala); MurAc(oyl-L-Ala-D-gamma-Glu-L-Lys-D-Ala-D-Ala)-diphospho-undecaprenol; UDP-N-acetylmuramoyl-L-alanyl-gamma-D-glutamyl-meso-2,6-diaminopimelate; UDP-N-acetylmuramoyl-L-alanyl-D-glutamyl-6-carboxy-L-lysyl-D-alanyl-D-alanine; UDP-N-acetylmuramoyl-L-alanyl-gamma-D-glutamyl-L-lysine; Undecaprenyl-diphospho-N-acetylmuramoyl-(N-acetylglucosamine)-L-alanyl-gamma-D-glutamyl-L-lysyl-D-alanyl-D-alanine; Undecaprenyl-diphospho-N-acetylmuramoyl-(N-acetylglucosamine)-L-alanyl-D-isoglutaminyl-L-lysyl-D-alanyl-D-alanine; Undecaprenyl-diphospho-N-acetylmuramoyl-(N-acetylglucosamine)-L-alanyl-D-isoglutaminyl-L-lysyl-(glycyl)5-D-alanyl-D-alanine; Crosslinked peptidoglycan; Undecaprenyl-diphospho-N-acetylmuramoyl-L-alanyl-D-glutamyl-meso-2,6-diaminopimeloyl-D-alanyl-D-alanine; Undecaprenyl-diphospho-N-acetylmuramoyl-(N-acetylglucosamine)-L-alanyl-D-glutamyl-meso-2,6-diaminopimeloyl-D-alanyl-D-alanine; Undecaprenyl-diphospho-N-acetylmuramoyl-(N-acetylglucosamine)-L-alanyl-D-isoglutaminyl-L-lysyl-(glycyl)-D-alanyl-D-alanine; Undecaprenyl-diphospho-N-acetylmuramoyl-(N-acetylglucosamine)-L-alanyl-D-isoglutaminyl-L-lysyl-(glycyl)3-D-alanyl-D-alanine; Undecaprenyl-diphospho-N-acetylmuramoyl-(N-acetylglucosamine)-L-alanyl-gamma-D-glutamyl-L-lysyl-(L-alanyl-L-alanyl)-D-alanyl-D-alanine; Undecaprenyl-diphospho-N-acetylmuramoyl-(N-acetylglucosamine)-L-alanyl-gamma-D-glutamyl-L-lysyl-(L-alanyl)-D-alanyl-D-alanine; di-trans,poly-cis-Undecaprenyl phosphate; di-trans,poly-cis-Undecaprenol; UDP-N-acetyl-alpha-D-muramoyl-L-alanyl-L-glutamate

## Related pathways
D-Amino acid metabolism; Amino sugar and nucleotide sugar metabolism; Terpenoid backbone biosynthesis
